MapMan bin: Phytohormone action > auxin > perception and signal transduction > transcriptional co-repressor (TPL/TPR)
Species: Triticum turgidum
Database: MapMan bin assignment (PLAZA 5.0)
Identifier: 11.2.2.3
Parent bin: Phytohormone action > auxin > perception and signal transduction

Genes assigned to this bin (6):
TRITD3Av1G080890, TRITD3Bv1G086210, TRITD4Av1G036330, TRITD4Bv1G133940, TRITD7Av1G146530, TRITD7Bv1G106940
